Organism: Junco hyemalis. Proteins placed by automatic annotation (unreviewed entries).

Member: leukotriene-A4 hydrolase (EC 3.3.2.6). Genes: ENSJHYG00000011918.1 (A0A8C5JAJ2)
  leukotriene A4 + H2O = leukotriene B4 [RHEA:22324]

Pathway: leukotriene B4 biosynthesis (lipid metabolism) in Junco hyemalis.
